EMBL GEMs Glutamicibacter arilaitensis Re117: Lysine metabolism
Organism: Glutamicibacter arilaitensis Re117
6 reactions and 7 genes.
The model file names no subsystems; reactions are grouped by the subsystem or pathway that their identifiers have in BiGG, VMH, KEGG or MetaCyc, so a group may be only a fragment of its pathway.

reaction | equation | compartment | EC | gene rule | PMID
Lysine oxygenase | L-Lysine + O2 -> CO2 + H+ + H2O + 5-Aminopentanamide | cytosol | 1.13.12.2 | AARI_RS14885 [WP_013350100_1] | -
APENTAMAH | H2O + 5-Aminopentanamide -> 5-Aminopentanoate + Ammonia | cytosol | 3.5.1.30 | - | -
5-aminopentanoate:2-oxoglutarate aminotransferase | 2-Oxoglutarate + 5-Aminopentanoate <-> L-Glutamate + 5-Oxopentanoate | cytosol | 2.6.1.48 | AARI_RS13955 [WP_013349924_1] | -
Glutarate-semialdehyde:NAD+ oxidoreductase | H2O + Nicotinamide adenine dinucleotide + 5-Oxopentanoate -> 2 H+ + Nicotinamide adenine dinucleotide - reduced + Glutarate | cytosol | 1.2.1.20 | AARI_RS04455 [WP_013348152_1] or AARI_RS14320 [WP_013349999_1] or AARI_RS16780 [WP_041649128_1] | -
Glutaryl-CoA synthetase | ATP + Coenzyme A + Glutarate -> ADP + Phosphate + Glutaryl-CoA | cytosol | 6.2.1.6 | - | -
Glutaryl-CoA dehydrogenase (citosol) | Flavin adenine dinucleotide oxidized + H+ + Glutaryl-CoA -> Crotonoyl-CoA + CO2 + Flavin adenine dinucleotide reduced | cytosol | 1.3.99.7 | AARI_RS03460 [WP_013347968_1] or AARI_RS14220 [WP_013349978_1] | -